One subsystem of Minicystis-rosea (paromita98/RECONSTRUCTION-OF-GENOME-SCALE-METABOLIC-MODEL), a genome-scale metabolic model of Minicystis rosea: 10 reactions and 4 genes.

1. 3beta-hydroxy-4beta-methyl-5alpha-cholest-7-ene-4alpha-carboxylate:NAD+ 3-oxidoreductase (decarboxylating), EC 1.1.1.170
   NAD + 3beta-Hydroxy-4beta-methyl-5alpha-cholest-7-ene-4alpha-carboxylate -> CO2 + NADH + 4alpha-Methyl-5alpha-cholest-7-en-3-one  (cytosol)
   KEGG R04483; MetaNetX MNXR108916

2. 3-beta-Hydroxy-steroid:NADP+ 3-oxidoreductase, EC 1.1.1.270
   NADP + Lophenol <-> H+ + NADPH + 4alpha-Methyl-5alpha-cholest-7-en-3-one  (cytosol)
   Genes: NZ_CP016211_1_1002462_1003451
   KEGG R05691; MetaNetX MNXR109766

3. 4,4-dimethyl-5a-cholesta-8,24-dien-3b-ol:NADP+ D14-oxidoreductase, EC 1.3.1.70
   NADP + 14-Demethyllanosterol <-> H+ + NADPH + 4,4-Dimethyl-5alpha-cholesta-8,14,24-trien-3beta-ol  (cytosol)
   Genes: NZ_CP016211_1_746963_745968 or NZ_CP016211_1_7951971_7950733
   KEGG R05639; MetaNetX MNXR109728

4. Lanosterol,NADPH:oxygen oxidoreductase (14-methyl cleaving), EC 1.14.14.154, 1.14.13.70
   2 H+ + 3 O2 + 3 NADPH + Lanosterol -> 4 H2O + 3 NADP + Formate + 4,4-Dimethyl-5alpha-cholesta-8,14,24-trien-3beta-ol  (cytosol)
   Genes: NZ_CP016211_1_1007036_1008622
   KEGG R05640; MetaNetX MNXR109729

5. sterol,NADPH:oxygen oxidoreductase (14-methyl cleaving), EC 1.14.14.154, 1.14.13.70
   2 H+ + 3 O2 + 3 NADPH + Obtusifoliol -> 4 H2O + 3 NADP + Formate + delta8,14 -Sterol  (cytosol)
   Genes: NZ_CP016211_1_1007036_1008622
   KEGG R05731; MetaNetX MNXR102134

6. rxn07314, EC 1.3.1.70
   H+ + NADPH + delta8,14 -Sterol <-> NADP + 4alpha-Methylfecosterol  (cytosol)
   Genes: NZ_CP016211_1_746963_745968 or NZ_CP016211_1_7951971_7950733
   KEGG R07483; MetaNetX MNXR101468

7. 3beta-hydroxy-4beta-methyl-5alpha-cholest-7-ene-4alpha-carboxylate:NADP+ 3-oxidoreductase (decarboxylating), EC 1.1.1.170
   NADP + 3beta-Hydroxy-4beta-methyl-5alpha-cholest-7-ene-4alpha-carboxylate -> CO2 + NADPH + 4alpha-Methyl-5alpha-cholest-7-en-3-one  (cytosol)
   KEGG R07149; MetaNetX MNXR110848

8. rxn06655, EC 1.1.1.270
   3 H+ + 3 O2 + 3 NADPH + Methostenol -> CO2 + 4 H2O + 3 NADP + Lathosterol  (cytosol)
   Genes: NZ_CP016211_1_1002462_1003451
   KEGG R04328; MetaNetX MNXR108813

9. rxn07325, EC 1.1.1.170
   NADP + 4alpha-Methylzymosterol-4-carboxylate -> CO2 + NADPH + 3-Keto-4-methylzymosterol  (cytosol)
   KEGG R07494; MetaNetX MNXR111122

10. 4alpha-methylzymosterol:NADP+ 3-oxidoreductase, EC 1.1.1.270
   H+ + NADPH + 3-Keto-4-methylzymosterol <-> NADP + 4-methylzymosterol  (cytosol)
   Genes: NZ_CP016211_1_1002462_1003451
   KEGG R07495; MetaNetX MNXR111123

Subsystem: zymosterol biosynthesis